Organism: Sesamum indicum
Source: PlantRegMap
Method: promoter scan with the factor's binding motif, no further support

Genes with the motif in their promoter (557):
LOC105155274, LOC105155359, LOC105155384, LOC105155398, LOC105155570, LOC105155596, LOC105155610, LOC105155619, LOC105155650, LOC105155731, LOC105155762, LOC105155770, LOC105155808, LOC105155812, LOC105155826, LOC105155910, LOC105155931, LOC105155973, LOC105156004, LOC105156041, LOC105156062, LOC105156073, LOC105156299, LOC105156333, LOC105156342,
LOC105156382, LOC105156393, LOC105156490, LOC105156534, LOC105156647, LOC105156714, LOC105156716, LOC105156725, LOC105156756, LOC105156796, LOC105156840, LOC105156873, LOC105156913, LOC105156944, LOC105156947, LOC105156965, LOC105156982, LOC105157026, LOC105157078, LOC105157088, LOC105157133, LOC105157156, LOC105157429, LOC105157458, LOC105157581,
LOC105157592, LOC105157595, LOC105157655, LOC105157730, LOC105157736, LOC105157786, LOC105157853, LOC105157958, LOC105157986, LOC105158086, LOC105158107, LOC105158196, LOC105158208, LOC105158399, LOC105158443, LOC105158536, LOC105158539, LOC105158543, LOC105158544, LOC105158559, LOC105158594, LOC105158626, LOC105158670, LOC105158682, LOC105158762,
LOC105158771, LOC105158894, LOC105158926, LOC105158927, LOC105158987, LOC105158993, LOC105159010, LOC105159150, LOC105159219, LOC105159243, LOC105159311, LOC105159342, LOC105159395, LOC105159399, LOC105159400, LOC105159401, LOC105159600, LOC105159643, LOC105159688, LOC105159689, LOC105159702, LOC105159801, LOC105159821, LOC105159920, LOC105159966,
LOC105160024, LOC105160053, LOC105160221, LOC105160373, LOC105160400, LOC105160401, LOC105160404, LOC105160453, LOC105160474, LOC105160577, LOC105160623, LOC105160702, LOC105160768, LOC105160783, LOC105160787, LOC105160831, LOC105160860, LOC105160885, LOC105160909, LOC105160941, LOC105161013, LOC105161022, LOC105161034, LOC105161074, LOC105161115,
LOC105161128, LOC105161226, LOC105161291, LOC105161397, LOC105161407, LOC105161417, LOC105161479, LOC105161514, LOC105161584, LOC105161586, LOC105161745, LOC105161849, LOC105161933, LOC105161961, LOC105161977, LOC105161984, LOC105162178, LOC105162188, LOC105162226, LOC105162313, LOC105162390, LOC105162423, LOC105162444, LOC105162449, LOC105162496,
LOC105162497, LOC105162579, LOC105162753, LOC105162770, LOC105162793, LOC105162809, LOC105162820, LOC105162832, LOC105162910, LOC105162931, LOC105163038, LOC105163047, LOC105163070, LOC105163094, LOC105163100, LOC105163110, LOC105163123, LOC105163139, LOC105163211, LOC105163257, LOC105163272, LOC105163370, LOC105163377, LOC105163481, LOC105163492,
LOC105163500, LOC105163575, LOC105163629, LOC105163633, LOC105163771, LOC105163819, LOC105163914, LOC105163925, LOC105164003, LOC105164119, LOC105164165, LOC105164299, LOC105164314, LOC105164355, LOC105164393, LOC105164450, LOC105164493, LOC105164531, LOC105164536, LOC105164545, LOC105164610, LOC105164623, LOC105164634, LOC105164715, LOC105164736,
LOC105164874, LOC105164921, LOC105164975, LOC105164979, LOC105164983, LOC105165011, LOC105165030, LOC105165112, LOC105165149, LOC105165207, LOC105165265, LOC105165292, LOC105165312, LOC105165353, LOC105165357, LOC105165360, LOC105165367, LOC105165369, LOC105165424, LOC105165435, LOC105165459, LOC105165480, LOC105165506, LOC105165560, LOC105165633,
LOC105165640, LOC105165696, LOC105165704, LOC105165734, LOC105165847, LOC105165877, LOC105165971, LOC105165999, LOC105166095, LOC105166103, LOC105166118, LOC105166151, LOC105166204, LOC105166294, LOC105166323, LOC105166329, LOC105166340, LOC105166349, LOC105166360, LOC105166391, LOC105166459, LOC105166505, LOC105166598, LOC105166798, LOC105166934,
LOC105166937, LOC105166971, LOC105167010, LOC105167045, LOC105167096, LOC105167117, LOC105167274, LOC105167301, LOC105167359, LOC105167360, LOC105167395, LOC105167419, LOC105167422, LOC105167439, LOC105167575, LOC105167579, LOC105167582, LOC105167640, LOC105167641, LOC105167721, LOC105167763, LOC105167774, LOC105167948, LOC105168008, LOC105168022,
LOC105168032, LOC105168036, LOC105168085, LOC105168102, LOC105168116, LOC105168174, LOC105168260, LOC105168337, LOC105168376, LOC105168513, LOC105168560, LOC105168662, LOC105168668, LOC105168753, LOC105168800, LOC105168804, LOC105168873, LOC105168897, LOC105168902, LOC105169003, LOC105169018, LOC105169033, LOC105169071, LOC105169105, LOC105169125,
LOC105169225, LOC105169267, LOC105169313, LOC105169344, LOC105169361, LOC105169363, LOC105169501, LOC105169505, LOC105169535, LOC105169546, LOC105169598, LOC105169683, LOC105169702, LOC105169816, LOC105169823, LOC105169902, LOC105169912, LOC105169998, LOC105170141, LOC105170184, LOC105170282, LOC105170422, LOC105170425, LOC105170528, LOC105170557,
LOC105170598, LOC105170678, LOC105170808, LOC105170830, LOC105170892, LOC105170948, LOC105171149, LOC105171184, LOC105171324, LOC105171388, LOC105171389, LOC105171475, LOC105171497, LOC105171567, LOC105171638, LOC105171646, LOC105171648, LOC105171675, LOC105171684, LOC105171735, LOC105171780, LOC105171796, LOC105171816, LOC105171880, LOC105171881,
LOC105171922, LOC105171962, LOC105171982, LOC105171988, LOC105171989, LOC105172047, LOC105172195, LOC105172224, LOC105172280, LOC105172287, LOC105172302, LOC105172384, LOC105172441, LOC105172472, LOC105172502, LOC105172544, LOC105172578, LOC105172621, LOC105172679, LOC105172688, LOC105172694, LOC105172698, LOC105172700, LOC105172751, LOC105172840,
LOC105172904, LOC105172917, LOC105172929, LOC105172960, LOC105172997, LOC105173190, LOC105173207, LOC105173275, LOC105173287, LOC105173335, LOC105173341, LOC105173374, LOC105173380, LOC105173472, LOC105173530, LOC105173545, LOC105173612, LOC105173698, LOC105173759, LOC105173766, LOC105173786, LOC105173789, LOC105173804, LOC105173867, LOC105173873,
LOC105173940, LOC105173989, LOC105174059, LOC105174073, LOC105174075, LOC105174216, LOC105174308, LOC105174343, LOC105174383, LOC105174392, LOC105174406, LOC105174539, LOC105174588, LOC105174623, LOC105174629, LOC105174654, LOC105174726, LOC105174730, LOC105174752, LOC105174761, LOC105174780, LOC105174806, LOC105174863, LOC105174892, LOC105174969,
LOC105175033, LOC105175104, LOC105175120, LOC105175152, LOC105175182, LOC105175184, LOC105175189, LOC105175279, LOC105175333, LOC105175355, LOC105175356, LOC105175366, LOC105175385, LOC105175404, LOC105175457, LOC105175527, LOC105175534, LOC105175552, LOC105175629, LOC105175665, LOC105175711, LOC105175809, LOC105175897, LOC105176019, LOC105176031,
LOC105176157, LOC105176277, LOC105176294, LOC105176322, LOC105176358, LOC105176454, LOC105176482, LOC105176495, LOC105176574, LOC105176599, LOC105176648, LOC105176668, LOC105176671, LOC105176724, LOC105176799, LOC105176891, LOC105177000, LOC105177027, LOC105177068, LOC105177106, LOC105177108, LOC105177124, LOC105177131, LOC105177151, LOC105177158,
LOC105177274, LOC105177275, LOC105177315, LOC105177316, LOC105177322, LOC105177324, LOC105177366, LOC105177390, LOC105177439, LOC105177440, LOC105177514, LOC105177565, LOC105177597, LOC105177612, LOC105177692, LOC105177794, LOC105177895, LOC105177942, LOC105178056, LOC105178060, LOC105178067, LOC105178082, LOC105178116, LOC105178124, LOC105178173,
LOC105178183, LOC105178204, LOC105178229, LOC105178298, LOC105178378, LOC105178393, LOC105178406, LOC105178424, LOC105178453, LOC105178530, LOC105178541, LOC105178571, LOC105178605, LOC105178750, LOC105178761, LOC105178771, LOC105178795, LOC105178811, LOC105178857, LOC105179013, LOC105179023, LOC105179093, LOC105179097, LOC105179120, LOC105179126,
LOC105179128, LOC105179164, LOC105179199, LOC105179246, LOC105179300, LOC105179334, LOC105179347, LOC105179369, LOC105179416, LOC105179514, LOC105179542, LOC105179550, LOC105179602, LOC105179653, LOC105179690, LOC105179708, LOC105179778, LOC105179824, LOC105179825, LOC105179909, LOC105179920, LOC105179967, LOC105179992, LOC105180125, LOC105180224,
LOC105180284, LOC105180344, LOC105180352, TRNAL-UAG, TRNAP-AGG, TRNAR-UCG, TRNAY-GUA

Regulon: LOC105166513 targets
Product: transcription factor bHLH62
